EMBL GEMs Cohnella kolymensis VKM B 2846: Glycerophospholipid metabolism
Organism: Cohnella kolymensis VKM B 2846
96 reactions and 11 genes.
The model file names no subsystems; reactions are grouped by the subsystem or pathway that their identifiers have in BiGG, VMH, KEGG or MetaCyc, so a group may be only a fragment of its pathway.

1. 2-acyl-glycerophospho-ethanolamine acyltransferase (n-C12:0)
   2-Acyl-sn-glycero-3-phosphoethanolamine (n-C12:0) + ATP + Dodecanoate (n-C12:0) -> AMP + Phosphatidylethanolamine (didodecanoyl, n-C12:0) + Diphosphate  (cytosol)

2. 2-acyl-glycerophospho-ethanolamine acyltransferase (n-C16:1)
   2-Acyl-sn-glycero-3-phosphoethanolamine (n-C16:1) + ATP + Hexadecenoate (n-C16:1) -> AMP + Phosphatidylethanolamine (dihexadec-9enoyl, n-C16:1) + Diphosphate  (cytosol)

3. 2-acyl-glycerophospho-ethanolamine acyltransferase (n-C18:1)
   2-Acyl-sn-glycero-3-phosphoethanolamine (n-C18:1) + ATP + Octadecenoate (n-C18:1) -> AMP + Phosphatidylethanolamine (dioctadec-11-enoyl, n-C18:1) + Diphosphate  (cytosol)

4. Acyl-(acyl carrier protein):phosphate acyltransferase (C12:0)
   Dodecanoyl-ACP (n-C12:0ACP) + H+ + Phosphate -> Acyl carrier protein + Dodecanoly-phosphate (n-C12:0)  (cytosol)
   Genes: WP_041064790.1

5. Acyl-phosphate:glycerol-3-phosphate acyltransferase (C12:0)
   Dodecanoly-phosphate (n-C12:0) + Glycerol 3-phosphate -> 1-dodecanoyl-sn-glycerol 3-phosphate + H+ + Phosphate  (cytosol)
   Genes: WP_041066316.1

6. 1-tetradecanoyl-sn-glycerol 3-phosphate O-acyltransferase (n-C12:0), EC 2.3.1.51
   1-dodecanoyl-sn-glycerol 3-phosphate + Dodecanoyl-ACP (n-C12:0ACP) -> Acyl carrier protein + 1,2-didodecanoyl-sn-glycerol 3-phosphate  (cytosol)

7. CDP-diacylglycerol synthetase (n-C12:0), EC 2.7.7.41
   CTP + H+ + 1,2-didodecanoyl-sn-glycerol 3-phosphate -> CDP-1,2-didodecanoylglycerol + Diphosphate  (cytosol)
   Genes: WP_041066174.1

8. Phosphatidylglycerol synthase (n-C12:0), EC 2.7.8.5
   CDP-1,2-didodecanoylglycerol + Glycerol 3-phosphate -> CMP + H+ + Phosphatidylglycerophosphate (didodecanoyl, n-C12:0)  (cytosol)
   Genes: WP_041061222.1 or WP_041063699.1

9. Phosphatidylglycerol phosphate phosphatase (n-C14:0), EC 3.1.3.27
   H2O + Phosphatidylglycerophosphate (didodecanoyl, n-C12:0) -> Phosphatidylglycerol (didodecanoyl, n-C12:0) + Phosphate  (cytosol)

10. Acyl-(acyl carrier protein):phosphate acyltransferase (C14:0)
   H+ + Myristoyl-ACP (n-C14:0ACP) + Phosphate -> Acyl carrier protein + Tetradecanoyl-phosphate (n-C14:0)  (cytosol)
   Genes: WP_041064790.1

11. Acyl-phosphate:glycerol-3-phosphate acyltransferase (C14:0)
   Glycerol 3-phosphate + Tetradecanoyl-phosphate (n-C14:0) -> 1-tetradecanoyl-sn-glycerol 3-phosphate + H+ + Phosphate  (cytosol)
   Genes: WP_041066316.1

12. 1-tetradecanoyl-sn-glycerol 3-phosphate O-acyltransferase (n-C14:0), EC 2.3.1.51
   1-tetradecanoyl-sn-glycerol 3-phosphate + Myristoyl-ACP (n-C14:0ACP) -> Acyl carrier protein + 1,2-ditetradecanoyl-sn-glycerol 3-phosphate  (cytosol)

13. CDP-diacylglycerol synthetase (n-C14:0), EC 2.7.7.41
   CTP + H+ + 1,2-ditetradecanoyl-sn-glycerol 3-phosphate -> CDP-1,2-ditetradecanoylglycerol + Diphosphate  (cytosol)
   Genes: WP_041066174.1

14. Phosphatidylglycerol synthase (n-C14:0)
   CDP-1,2-ditetradecanoylglycerol + Glycerol 3-phosphate -> CMP + H+ + Phosphatidylglycerophosphate (ditetradecanoyl, n-C14:0)  (cytosol)
   Genes: WP_041061222.1 or WP_041063699.1

15. Acyl-(acyl carrier protein):phosphate acyltransferase (C14:1)
   H+ + Phosphate + Cis-tetradec-7-enoyl-[acyl-carrier protein] (n-C14:1) -> Acyl carrier protein + Tetradecanoyl-phosphate (n-C14:1)  (cytosol)
   Genes: WP_041064790.1

16. Acyl-phosphate:glycerol-3-phosphate acyltransferase (C14:1)
   Glycerol 3-phosphate + Tetradecanoyl-phosphate (n-C14:1) -> 1-tetradec-7-enoyl-sn-glycerol 3-phosphate + H+ + Phosphate  (cytosol)
   Genes: WP_041066316.1

17. 1-tetradec-7-enoyl-sn-glycerol 3-phosphate O-acyltransferase (n-C14:1), EC 2.3.1.51
   1-tetradec-7-enoyl-sn-glycerol 3-phosphate + Cis-tetradec-7-enoyl-[acyl-carrier protein] (n-C14:1) -> Acyl carrier protein + 1,2-ditetradec-7-enoyl-sn-glycerol 3-phosphate  (cytosol)

18. Acyl-(acyl carrier protein):phosphate acyltransferase (C16:0)
   H+ + Palmitoyl-ACP (n-C16:0ACP) + Phosphate -> Acyl carrier protein + Hexadecanoyl-phosphate (n-C16:0)  (cytosol)
   Genes: WP_041064790.1

19. Acyl-phosphate:glycerol-3-phosphate acyltransferase (C16:0)
   Glycerol 3-phosphate + Hexadecanoyl-phosphate (n-C16:0) -> 1-hexadecanoyl-sn-glycerol 3-phosphate + H+ + Phosphate  (cytosol)
   Genes: WP_041066316.1

20. 1-hexadecanoyl-sn-glycerol 3-phosphate O-acyltransferase (n-C16:0), EC 2.3.1.51
   1-hexadecanoyl-sn-glycerol 3-phosphate + Palmitoyl-ACP (n-C16:0ACP) -> Acyl carrier protein + 1,2-dihexadecanoyl-sn-glycerol 3-phosphate  (cytosol)
   Genes: WP_041066078.1

21. CDP-diacylglycerol synthetase (n-C16:0), EC 2.7.7.41
   CTP + H+ + 1,2-dihexadecanoyl-sn-glycerol 3-phosphate -> CDP-1,2-dihexadecanoylglycerol + Diphosphate  (cytosol)
   Genes: WP_041066174.1

22. Phosphatidylglycerol synthase (n-C16:0), EC 2.7.8.5
   CDP-1,2-dihexadecanoylglycerol + Glycerol 3-phosphate -> CMP + H+ + Phosphatidylglycerophosphate (dihexadecanoyl, n-C16:0)  (cytosol)
   Genes: WP_041061222.1 or WP_041063699.1

23. Phosphatidylglycerol phosphate phosphatase (n-C16:0), EC 3.1.3.27
   H2O + Phosphatidylglycerophosphate (dihexadecanoyl, n-C16:0) -> Phosphatidylglycerol (dihexadecanoyl, n-C16:0) + Phosphate  (cytosol)

24. Phosphatidylserine syntase (n-C16:0), EC 2.7.8.8
   CDP-1,2-dihexadecanoylglycerol + L-Serine -> CMP + H+ + Phosphatidylserine (dihexadecanoyl, n-C16:0)  (cytosol)

25. Phosphatidylserine decarboxylase (n-C16:0), EC 4.1.1.65
   H+ + Phosphatidylserine (dihexadecanoyl, n-C16:0) -> CO2 + Phosphatidylethanolamine (dihexadecanoyl, n-C16:0)  (cytosol)

26. Acyl-(acyl carrier protein):phosphate acyltransferase (C16:1)
   H+ + Cis-hexadec-9-enoyl-[acyl-carrier protein] (n-C16:1) + Phosphate -> Acyl carrier protein + Hexadecanoyl-phosphate (n-C16:1)  (cytosol)
   Genes: WP_041064790.1

27. Acyl-phosphate:glycerol-3-phosphate acyltransferase (C16:1)
   Glycerol 3-phosphate + Hexadecanoyl-phosphate (n-C16:1) -> 1-hexadec-9-enoyl-sn-glycerol 3-phosphate + H+ + Phosphate  (cytosol)
   Genes: WP_041066316.1

28. 1-hexadec-7-enoyl-sn-glycerol 3-phosphate O-acyltransferase (n-C16:1), EC 2.3.1.51
   1-hexadec-9-enoyl-sn-glycerol 3-phosphate + Cis-hexadec-9-enoyl-[acyl-carrier protein] (n-C16:1) -> Acyl carrier protein + 1,2-dihexadec-9-enoyl-sn-glycerol 3-phosphate  (cytosol)
   Genes: WP_041066078.1

29. CDP-diacylglycerol synthetase (n-C16:1), EC 2.7.7.41
   CTP + H+ + 1,2-dihexadec-9-enoyl-sn-glycerol 3-phosphate -> CDP-1,2-dihexadec-9-enoylglycerol + Diphosphate  (cytosol)
   Genes: WP_041066174.1

30. Phosphatidylglycerol synthase (n-C16:1), EC 2.7.8.5
   CDP-1,2-dihexadec-9-enoylglycerol + Glycerol 3-phosphate -> CMP + H+ + Phosphatidylglycerophosphate (dihexadec-9-enoyl, n-C16:1)  (cytosol)
   Genes: WP_041061222.1 or WP_041063699.1

31. Phosphatidylglycerol phosphate phosphatase (n-C16:1), EC 3.1.3.27
   H2O + Phosphatidylglycerophosphate (dihexadec-9-enoyl, n-C16:1) -> Phosphatidylglycerol (dihexadec-9-enoyl, n-C16:1) + Phosphate  (cytosol)

32. Acyl-(acyl carrier protein):phosphate acyltransferase (C18:0)
   H+ + Octadecanoyl-ACP (n-C18:0ACP) + Phosphate -> Acyl carrier protein + Octadecanoyl-phosphate (n-C18:0)  (cytosol)
   Genes: WP_041064790.1

33. Acyl-phosphate:glycerol-3-phosphate acyltransferase (C18:0)
   Glycerol 3-phosphate + Octadecanoyl-phosphate (n-C18:0) -> 1-octadecanoyl-sn-glycerol 3-phosphate + H+ + Phosphate  (cytosol)
   Genes: WP_041066316.1

34. 1-octadecanoyl-sn-glycerol 3-phosphate O-acyltransferase (n-C18:0), EC 2.3.1.51
   1-octadecanoyl-sn-glycerol 3-phosphate + Octadecanoyl-ACP (n-C18:0ACP) -> Acyl carrier protein + 1,2-dioctadecanoyl-sn-glycerol 3-phosphate  (cytosol)
   Genes: WP_041066078.1

35. CDP-diacylglycerol synthetase (n-C18:0), EC 2.7.7.41
   CTP + H+ + 1,2-dioctadecanoyl-sn-glycerol 3-phosphate -> CDP-1,2-dioctadecanoylglycerol + Diphosphate  (cytosol)
   Genes: WP_041066174.1

36. Phosphatidylglycerol synthase (n-C18:0), EC 2.7.8.5
   CDP-1,2-dioctadecanoylglycerol + Glycerol 3-phosphate -> CMP + H+ + Phosphatidylglycerophosphate (dioctadecanoyl, n-C18:0)  (cytosol)
   Genes: WP_041061222.1 or WP_041063699.1

37. Phosphatidylserine syntase (n-C18:0), EC 2.7.8.8
   CDP-1,2-dioctadecanoylglycerol + L-Serine -> CMP + H+ + Phosphatidylserine (dioctadecanoyl, n-C18:0)  (cytosol)

38. Phosphatidylserine decarboxylase (n-C18:0), EC 4.1.1.65
   H+ + Phosphatidylserine (dioctadecanoyl, n-C18:0) -> CO2 + Phosphatidylethanolamine (dioctadecanoyl, n-C18:0)  (cytosol)

39. Acyl-(acyl carrier protein):phosphate acyltransferase (C18:1)
   H+ + Cis-octadec-11-enoyl-[acyl-carrier protein] (n-C18:1) + Phosphate -> Acyl carrier protein + Octadecanoyl-phosphate (n-C18:1)  (cytosol)
   Genes: WP_041064790.1

40. Acyl-phosphate:glycerol-3-phosphate acyltransferase (C18:1)
   Glycerol 3-phosphate + Octadecanoyl-phosphate (n-C18:1) -> 1-octadec-11-enoyl-sn-glycerol 3-phosphate + H+ + Phosphate  (cytosol)
   Genes: WP_041066316.1

41. 1-octadec-7-enoyl-sn-glycerol 3-phosphate O-acyltransferase (n-C18:1), EC 2.3.1.51
   1-octadec-11-enoyl-sn-glycerol 3-phosphate + Cis-octadec-11-enoyl-[acyl-carrier protein] (n-C18:1) -> Acyl carrier protein + 1,2-dioctadec-11-enoyl-sn-glycerol 3-phosphate  (cytosol)
   Genes: WP_041066078.1

42. CDP-diacylglycerol synthetase (n-C18:1), EC 2.7.7.41
   CTP + H+ + 1,2-dioctadec-11-enoyl-sn-glycerol 3-phosphate -> CDP-1,2-dioctadec-11-enoylglycerol + Diphosphate  (cytosol)
   Genes: WP_041066174.1

43. Phosphatidylglycerol synthase (n-C18:1), EC 2.7.8.5
   CDP-1,2-dioctadec-11-enoylglycerol + Glycerol 3-phosphate -> CMP + H+ + Phosphatidylglycerophosphate (dioctadec-11-enoyl, n-C18:1)  (cytosol)
   Genes: WP_041061222.1 or WP_041063699.1

44. Phosphatidylglycerol phosphate phosphatase (n-C18:1), EC 3.1.3.27
   H2O + Phosphatidylglycerophosphate (dioctadec-11-enoyl, n-C18:1) -> Phosphatidylglycerol (dioctadec-11-enoyl, n-C18:1) + Phosphate  (cytosol)

45. Aldose reductase (acetol)
   Acetol + H+ + NADH -> (R)-Propane-1,2-diol + NAD+  (cytosol)

46. Diacylglycerol kinase (n-C16:1)
   1,2-Diacyl-sn-glycerol (dihexadec-9-enoyl, n-C16:1) + ATP -> ADP + H+ + 1,2-dihexadec-9-enoyl-sn-glycerol 3-phosphate  (cytosol)

47. Diacylglycerol kinase (n-C18:0)
   1,2-Diacyl-sn-glycerol (dioctadecanoyl, n-C18:0) + ATP -> ADP + H+ + 1,2-dioctadecanoyl-sn-glycerol 3-phosphate  (cytosol)

48. Diacylglycerol kinase (n-C18:1)
   1,2-Diacyl-sn-glycerol (dioctadec-11-enoyl, n-C18:1) + ATP -> ADP + H+ + 1,2-dioctadec-11-enoyl-sn-glycerol 3-phosphate  (cytosol)

49. Lysophospholipase L2 (2-acylglycerophosphotidate, n-C14:0), EC 3.1.1.5
   2-tetradecanoyl-sn-glycerol 3-phosphate + H2O -> Glycerol 3-phosphate + 2 H+ + Tetradecanoate (n-C14:0)  (cytosol)

50. Glycerol-3-phosphate acyltransferase (C12:0), EC 2.3.1.15
   Dodecanoyl-ACP (n-C12:0ACP) + Glycerol 3-phosphate -> 1-dodecanoyl-sn-glycerol 3-phosphate + Acyl carrier protein  (cytosol)
   Genes: WP_041064790.1

51. Glycerol-3-phosphate acyltransferase (C14:0), EC 2.3.1.15
   Glycerol 3-phosphate + Myristoyl-ACP (n-C14:0ACP) -> 1-tetradecanoyl-sn-glycerol 3-phosphate + Acyl carrier protein  (cytosol)
   Genes: WP_041064790.1

52. Glycerol-3-phosphate acyltransferase (C16:0), EC 2.3.1.15
   Glycerol 3-phosphate + Palmitoyl-ACP (n-C16:0ACP) -> 1-hexadecanoyl-sn-glycerol 3-phosphate + Acyl carrier protein  (cytosol)
   Genes: WP_041064790.1 or WP_041066316.1

53. Glycerol-3-phosphate acyltransferase (C16:1), EC 2.3.1.15
   Glycerol 3-phosphate + Cis-hexadec-9-enoyl-[acyl-carrier protein] (n-C16:1) -> 1-hexadec-9-enoyl-sn-glycerol 3-phosphate + Acyl carrier protein  (cytosol)
   Genes: WP_041064790.1 or WP_041066316.1

54. Glycerol-3-phosphate acyltransferase (C18:0), EC 2.3.1.15
   Glycerol 3-phosphate + Octadecanoyl-ACP (n-C18:0ACP) -> 1-octadecanoyl-sn-glycerol 3-phosphate + Acyl carrier protein  (cytosol)
   Genes: WP_041064790.1 or WP_041066316.1

55. Glycerol-3-phosphate acyltransferase (C18:1), EC 2.3.1.15
   Glycerol 3-phosphate + Cis-octadec-11-enoyl-[acyl-carrier protein] (n-C18:1) -> 1-octadec-11-enoyl-sn-glycerol 3-phosphate + Acyl carrier protein  (cytosol)
   Genes: WP_041064790.1 or WP_041066316.1

56. Glycerol-3-phosphate dehydrogenase (NAD), EC 1.1.1.94
   Glycerol 3-phosphate + NAD+ <-> Dihydroxyacetone phosphate + H+ + NADH  (cytosol)
   Genes: WP_041060254.1 or WP_041066061.1

57. Glycerol 3 phosphate dehydrogenase  menaquinone 7
   Glycerol 3-phosphate + Menaquinone 7 -> Dihydroxyacetone phosphate + Menaquinol 7  (cytosol)
   Genes: WP_041062975.1

58. 2-acyl-glycerophospho-ethanolamine acyltransferase (n-C14:0)
   2-Acyl-sn-glycero-3-phosphoethanolamine (n-C14:0) + ATP + Tetradecanoate (n-C14:0) -> AMP + Phosphatidylethanolamine (ditetradecanoyl, n-C14:0) + Diphosphate  (cytosol)

59. 2-acyl-glycerophospho-glycerol acyltransferase (n-C14:0)
   2-Acyl-sn-glycero-3-phosphoglycerol (n-C14:0) + ATP + Tetradecanoate (n-C14:0) -> AMP + Phosphatidylglycerol (ditetradecanoyl, n-C14:0) + Diphosphate  (cytosol)

60. Lysophospholipase L2 (2-acylglycerophosphotidate, n-C14:1), EC 3.1.1.5
   2-tetradec-7-enoyl-sn-glycerol 3-phosphate + H2O -> Glycerol 3-phosphate + 2 H+ + Tetradecenoate (n-C14:1)  (cytosol)

61. 2-acyl-glycerophospho-ethanolamine acyltransferase (n-C14:1)
   2-Acyl-sn-glycero-3-phosphoethanolamine (n-C14:1) + ATP + Tetradecenoate (n-C14:1) -> AMP + Phosphatidylethanolamine (ditetradec-7-enoyl, n-C14:1) + Diphosphate  (cytosol)

62. Lysophospholipase L2 (2-acylglycerophosphoethanolamine, n-C16:0), EC 3.1.1.5
   2-Acyl-sn-glycero-3-phosphoethanolamine (n-C16:0) + H2O -> Sn-Glycero-3-phosphoethanolamine + H+ + Hexadecanoate (n-C16:0)  (cytosol)
   Genes: WP_041067693.1

63. Glycerophosphodiester phosphodiesterase (Glycerophosphoethanolamine), EC 3.1.4.46
   Sn-Glycero-3-phosphoethanolamine + H2O -> Ethanolamine + Glycerol 3-phosphate + H+  (cytosol)
   Genes: WP_041059577.1

64. Lysophospholipase L2 (2-acylglycerophosphoethanolamine, n-C18:0), EC 3.1.1.5
   2-Acyl-sn-glycero-3-phosphoethanolamine (n-C18:0) + H2O -> Sn-Glycero-3-phosphoethanolamine + H+ + Octadecanoate (n-C18:0)  (cytosol)
   Genes: WP_041067693.1

65. 2-acyl-glycerophospho-glycerol acyltransferase (n-C18:0)
   2-Acyl-sn-glycero-3-phosphoglycerol (n-C18:0) + ATP + Octadecanoate (n-C18:0) -> AMP + Phosphatidylglycerol (dioctadecanoyl, n-C18:0) + Diphosphate  (cytosol)

66. Lysophospholipase L2 (2-acylglycerophosphoglycerol, n-C14:0)
   2-Acyl-sn-glycero-3-phosphoglycerol (n-C14:0) + H2O -> Glycerophosphoglycerol + H+ + Tetradecanoate (n-C14:0)  (cytosol)

67. Glycerophosphodiester phosphodiesterase (Glycerophosphoglycerol), EC 3.1.4.46
   Glycerophosphoglycerol + H2O -> Glycerol + Glycerol 3-phosphate + H+  (cytosol)
   Genes: WP_041059577.1

68. Lysophospholipase L2 (2-acylglycerophosphoglycerol, n-C18:0)
   2-Acyl-sn-glycero-3-phosphoglycerol (n-C18:0) + H2O -> Glycerophosphoglycerol + H+ + Octadecanoate (n-C18:0)  (cytosol)

69. Phosphatidate phosphatase (periplasmic, n-C16:1)
   H2O + 1,2-dihexadec-9-enoyl-sn-glycerol 3-phosphate -> 1,2-Diacyl-sn-glycerol (dihexadec-9-enoyl, n-C16:1) + Phosphate  (periplasm)

70. Phosphatidate phosphatase (periplasmic, n-C18:0)
   H2O + 1,2-dioctadecanoyl-sn-glycerol 3-phosphate -> 1,2-Diacyl-sn-glycerol (dioctadecanoyl, n-C18:0) + Phosphate  (periplasm)

71. Phosphatidate phosphatase (periplasmic, n-C18:1)
   H2O + 1,2-dioctadec-11-enoyl-sn-glycerol 3-phosphate -> 1,2-Diacyl-sn-glycerol (dioctadec-11-enoyl, n-C18:1) + Phosphate  (periplasm)

72. Phosphatidylglycerol phosphate phosphatase (periplasm, n-C14:0), EC 3.1.3.27
   H2O + Phosphatidylglycerophosphate (didodecanoyl, n-C12:0) -> Phosphatidylglycerol (didodecanoyl, n-C12:0) + Phosphate  (periplasm)

73. Phospholipase A2 (phosphatidylglycerol, n-C12:0) (periplasm)
   H2O + Phosphatidylglycerol (didodecanoyl, n-C12:0) -> 1-Acyl-sn-glycero-3-phosphoglycerol (n-C12:0) + Dodecanoate (n-C12:0) + H+  (periplasm)

74. Lysophospholipase L1 (2-acylglycerophosphoglycerol, n-C12:0) (periplasm)
   1-Acyl-sn-glycero-3-phosphoglycerol (n-C12:0) + H2O -> Dodecanoate (n-C12:0) + Glycerophosphoglycerol + H+  (periplasm)

75. Phosphatidylglycerol phosphate phosphatase (periplasm, n-C14:0)
   H2O + Phosphatidylglycerophosphate (ditetradecanoyl, n-C14:0) -> Phosphatidylglycerol (ditetradecanoyl, n-C14:0) + Phosphate  (periplasm)

76. Phospholipase A1 (phosphatidylglycerol, n-C14:0) (periplasm)
   H2O + Phosphatidylglycerol (ditetradecanoyl, n-C14:0) -> 2-Acyl-sn-glycero-3-phosphoglycerol (n-C14:0) + H+ + Tetradecanoate (n-C14:0)  (periplasm)

77. Phosphatidylglycerol phosphate phosphatase (periplasm, n-C16:0), EC 3.1.3.27
   H2O + Phosphatidylglycerophosphate (dihexadecanoyl, n-C16:0) -> Phosphatidylglycerol (dihexadecanoyl, n-C16:0) + Phosphate  (periplasm)

78. Phospholipase A2 (phosphatidylglycerol, n-C16:0) (periplasm)
   H2O + Phosphatidylglycerol (dihexadecanoyl, n-C16:0) -> 1-Acyl-sn-glycero-3-phosphoglycerol (n-C16:0) + H+ + Hexadecanoate (n-C16:0)  (periplasm)

79. Lysophospholipase L1 (2-acylglycerophosphoglycerol, n-C16:0) (periplasm)
   1-Acyl-sn-glycero-3-phosphoglycerol (n-C16:0) + H2O -> Glycerophosphoglycerol + H+ + Hexadecanoate (n-C16:0)  (periplasm)

80. Phosphatidylglycerol phosphate phosphatase (periplasm, n-C16:1), EC 3.1.3.27
   H2O + Phosphatidylglycerophosphate (dihexadec-9-enoyl, n-C16:1) -> Phosphatidylglycerol (dihexadec-9-enoyl, n-C16:1) + Phosphate  (periplasm)

81. Phospholipase A2 (phosphatidylglycerol, n-C16:1) (periplasm)
   H2O + Phosphatidylglycerol (dihexadec-9-enoyl, n-C16:1) -> 1-Acyl-sn-glycero-3-phosphoglycerol (n-C16:1) + H+ + Hexadecenoate (n-C16:1)  (periplasm)

82. Lysophospholipase L1 (2-acylglycerophosphoglycerol, n-C16:1) (periplasm)
   1-Acyl-sn-glycero-3-phosphoglycerol (n-C16:1) + H2O -> Glycerophosphoglycerol + H+ + Hexadecenoate (n-C16:1)  (periplasm)

83. Phosphatidylglycerol phosphate phosphatase (periplasm, n-C18:0), EC 3.1.3.27
   H2O + Phosphatidylglycerophosphate (dioctadecanoyl, n-C18:0) -> Phosphatidylglycerol (dioctadecanoyl, n-C18:0) + Phosphate  (periplasm)

84. Phospholipase A1 (phosphatidylglycerol, n-C18:0) (periplasm)
   H2O + Phosphatidylglycerol (dioctadecanoyl, n-C18:0) -> 2-Acyl-sn-glycero-3-phosphoglycerol (n-C18:0) + H+ + Octadecanoate (n-C18:0)  (periplasm)

85. Phosphatidylglycerol phosphate phosphatase (periplasm, n-C18:1), EC 3.1.3.27
   H2O + Phosphatidylglycerophosphate (dioctadec-11-enoyl, n-C18:1) -> Phosphatidylglycerol (dioctadec-11-enoyl, n-C18:1) + Phosphate  (periplasm)

86. Phospholipase A2 (phosphatidylglycerol, n-C18:1) (periplasm)
   H2O + Phosphatidylglycerol (dioctadec-11-enoyl, n-C18:1) -> 1-Acyl-sn-glycero-3-phosphoglycerol (n-C18:1) + H+ + Octadecenoate (n-C18:1)  (periplasm)

87. Lysophospholipase L1 (2-acylglycerophosphoglycerol, n-C18:1) (periplasm)
   1-Acyl-sn-glycero-3-phosphoglycerol (n-C18:1) + H2O -> Glycerophosphoglycerol + H+ + Octadecenoate (n-C18:1)  (periplasm)

88. Phospholipase A1 (phosphatidate, n-C14:0) (periplasm), EC 3.1.1.32
   H2O + 1,2-ditetradecanoyl-sn-glycerol 3-phosphate -> 2-tetradecanoyl-sn-glycerol 3-phosphate + Tetradecanoate (n-C14:0)  (periplasm)

89. Phospholipase A1 (phosphatidate, n-C14:1) (periplasm), EC 3.1.1.32
   H2O + 1,2-ditetradec-7-enoyl-sn-glycerol 3-phosphate -> 2-tetradec-7-enoyl-sn-glycerol 3-phosphate + Tetradecenoate (n-C14:1)  (periplasm)

90. Phospholipase A1 (phosphatidylethanolamine, n-C12:0) (periplasm)
   H2O + Phosphatidylethanolamine (didodecanoyl, n-C12:0) -> 2-Acyl-sn-glycero-3-phosphoethanolamine (n-C12:0) + Dodecanoate (n-C12:0) + H+  (periplasm)

91. Phospholipase A1 (phosphatidylethanolamine, n-C14:0) (periplasm)
   H2O + Phosphatidylethanolamine (ditetradecanoyl, n-C14:0) -> 2-Acyl-sn-glycero-3-phosphoethanolamine (n-C14:0) + H+ + Tetradecanoate (n-C14:0)  (periplasm)

92. Phospholipase A1 (phosphatidylethanolamine, n-C14:1) (periplasm)
   H2O + Phosphatidylethanolamine (ditetradec-7-enoyl, n-C14:1) -> 2-Acyl-sn-glycero-3-phosphoethanolamine (n-C14:1) + H+ + Tetradecenoate (n-C14:1)  (periplasm)

93. Phospholipase A1 (phosphatidylethanolamine, n-C16:0) (periplasm), EC 3.1.1.32
   H2O + Phosphatidylethanolamine (dihexadecanoyl, n-C16:0) -> 2-Acyl-sn-glycero-3-phosphoethanolamine (n-C16:0) + H+ + Hexadecanoate (n-C16:0)  (periplasm)

94. Phospholipase A1 (phosphatidylethanolamine, n-C16:1) (periplasm)
   H2O + Phosphatidylethanolamine (dihexadec-9enoyl, n-C16:1) -> 2-Acyl-sn-glycero-3-phosphoethanolamine (n-C16:1) + H+ + Hexadecenoate (n-C16:1)  (periplasm)

95. Phospholipase A1 (phosphatidylethanolamine, n-C18:0) (periplasm), EC 3.1.1.32
   H2O + Phosphatidylethanolamine (dioctadecanoyl, n-C18:0) -> 2-Acyl-sn-glycero-3-phosphoethanolamine (n-C18:0) + H+ + Octadecanoate (n-C18:0)  (periplasm)

96. Phospholipase A1 (phosphatidylethanolamine, n-C18:1) (periplasm)
   H2O + Phosphatidylethanolamine (dioctadec-11-enoyl, n-C18:1) -> 2-Acyl-sn-glycero-3-phosphoethanolamine (n-C18:1) + H+ + Octadecenoate (n-C18:1)  (periplasm)

Genes: WP_041064790.1, WP_041066078.1, WP_041066316.1, WP_041066174.1, WP_041060254.1, WP_041066061.1, WP_041062975.1, WP_041059577.1, WP_041067693.1, WP_041061222.1, WP_041063699.1